Heme O biosynthesis in Chryseolinea serpens

Class: Porphyrin-containing compound metabolism. Proteins placed by automatic annotation (unreviewed entries).

Sub-pathway: heme O from protoheme
Step 1 of 1: heme o synthase (EC 2.5.1.141). Genes: ctaB (SAMN04488109_5041, A0A1M5VEJ4)
  heme b + (2E,6E)-farnesyl diphosphate + H2O = Fe(II)-heme o + diphosphate [RHEA:28070]
